One subsystem of AGORA2 Staphylococcus simulans ACS 120 V Sch1, a genome-scale metabolic model of Staphylococcus simulans ACS 120 V Sch1, version 2.01: 161 reactions and 27 genes (part 1 of 2).

- 14-methyl-hexa-decanoyl-ACP + Coenzyme A <=> acyl carrier protein + fa12coa,Anteiso-C17:0 CoA Anteisoheptadecanoyl-CoA in the cytosol. 14-methyl-hexa-decanoyl-ACP[acyl-carrier-protein] transferase (EC 2.3.1.180), encoded by g.28050.CDS.1398. MetaNetX MNXR53361.
- 2-methylbutanoyl-CoA(4-) + acyl carrier protein <=> 2-methylbutanoyl-ACP,2-methylbutyryl-ACP + Coenzyme A in the cytosol. 2-methylbutanoyl-CoA[acyl-carrier-protein] transferase (EC 2.3.1.180), encoded by g.28050.CDS.1398. MetaNetX MNXR53357.
- 12-methyl-tetra-decanoyl-ACP + Coenzyme A <=> acyl carrier protein + fa4coa,Anteiso-C15:0 CoA Anteisopentadecanoyl-CoA in the cytosol. 12-methyl-tetra-decanoyl-ACP[acyl-carrier-protein] transferase (EC 2.3.1.180), encoded by g.28050.CDS.1398. MetaNetX MNXR53360.
- acyl carrier protein + isobutyryl-CoA(4-) <=> 2-methylpropionyl-ACP,isobutyryl-ACP + Coenzyme A in the cytosol. 2-methylpropionyl-CoA[acyl-carrier-protein] transferase (EC 2.3.1.180), encoded by g.28050.CDS.1398. MetaNetX MNXR53359.
- 14-methyl-pentadecanoyl-ACP + Coenzyme A <=> acyl carrier protein + fa6coa,Iso-C16:0 CoA Isohexadecanoyl-CoA in the cytosol. 14-methyl-pentadecanoyl-ACP[acyl-carrier-protein] transferase (EC 2.3.1.180), encoded by g.28050.CDS.1398. MetaNetX MNXR53365.
- 15-methyl-hexa-decanoyl-ACP + Coenzyme A <=> acyl carrier protein + fa11coa, Iso-C17:0 CoA Isoheptadecanoyl-CoA in the cytosol. 15-methyl-hexa-decanoyl-ACP[acyl-carrier-protein] transferase (EC 2.3.1.180), encoded by g.28050.CDS.1398. MetaNetX MNXR53363.
- 13-methyl-tetra-decanoyl-ACP + Coenzyme A <=> acyl carrier protein + fa3coa,Iso-C15:0 CoA Isopentadecanoyl-CoA in the cytosol. 13-methyl-tetra-decanoyl-ACP[acyl-carrier-protein] transferase (EC 2.3.1.180), encoded by g.28050.CDS.1398. MetaNetX MNXR53362.
- 12-methyl-tridecanoyl-ACP + Coenzyme A <=> acyl carrier protein + fa1coa,Iso-C14:0 CoA Isotetradecanoyl-CoA in the cytosol. 12-methyl-tridecanoyl-ACP[acyl-carrier-protein] transferase (EC 2.3.1.180), encoded by g.28050.CDS.1398. MetaNetX MNXR53364.
- acyl carrier protein + Isovaleryl-CoA <=> 3-methylbutanoyl-ACP,isovaleryl-ACP + Coenzyme A in the cytosol. 3-methylbutanoyl-CoA[acyl-carrier-protein] transferase (EC 2.3.1.180), encoded by g.28050.CDS.1398. MetaNetX MNXR53358.
- Coenzyme A + Palmitoyl-ACP (n-C16:0ACP) <=> acyl carrier protein + Palmitoyl-CoA (n-C16:0CoA) in the cytosol. hexadecanoyl-ACP[acyl-carrier-protein] transferase (EC 2.3.1.180), encoded by g.28050.CDS.1398. MetaNetX MNXR78083.
- Coenzyme A + Octadecanoyl-ACP (n-C18:0ACP) <=> acyl carrier protein + Stearoyl-CoA (n-C18:0CoA) in the cytosol. stearyl-ACP[acyl-carrier-protein] transferase (EC 2.3.1.180), encoded by g.28050.CDS.1398. MetaNetX MNXR53368.
- Coenzyme A + Myristoyl-ACP (n-C14:0ACP) <=> acyl carrier protein + Tetradecanoyl-CoA (n-C14:0CoA) in the cytosol. tetradecanoyl-ACP[acyl-carrier-protein] transferase (EC 2.3.1.180), encoded by g.28050.CDS.1398. MetaNetX MNXR53366.
- 1-tetradecanoyl-sn-glycerol 3-phosphate + Tetradecanoyl-CoA (n-C14:0CoA) => Coenzyme A + 1,2-ditetradecanoyl-sn-glycerol 3-phosphate in the cytosol. myristoyl-1-acylglycerol-3-phosphate O-acyltransferase (EC 2.3.1.51), encoded by g.28050.CDS.1801. MetaNetX MNXR94333.
- CTP + proton + 1,2-ditetradecanoyl-sn-glycerol 3-phosphate => CDP-1,2-ditetradecanoylglycerol + Diphosphate in the cytosol. CDP-diacylglycerol synthetase (n-C14:0) (EC 2.7.7.41), encoded by g.28050.CDS.1468. MetaNetX MNXR82152.
- CDP-1,2-ditetradecanoylglycerol + Glycerol 3-phosphate => CMP + proton + Phosphatidylglycerophosphate (ditetradecanoyl, n-C14:0) in the cytosol. Phosphatidylglycerol synthase (n-C14:0) (EC 2.7.8.5), encoded by g.28050.CDS.1095. MetaNetX MNXR69693.
- 1-octadecanoyl-sn-glycerol 3-phosphate + Stearoyl-CoA (n-C18:0CoA) => Coenzyme A + 1,2-dioctadecanoyl-sn-glycerol 3-phosphate in the cytosol. stearoyl-1-acylglycerol-3-phosphate O-acyltransferase (EC 2.3.1.51), encoded by g.28050.CDS.1801. MetaNetX MNXR94334.
- CTP + proton + 1,2-dioctadecanoyl-sn-glycerol 3-phosphate => CDP-1,2-dioctadecanoylglycerol + Diphosphate in the cytosol. CDP-diacylglycerol synthetase (n-C18:0) (EC 2.7.7.41), encoded by g.28050.CDS.1468. MetaNetX MNXR82154.
- CDP-1,2-dioctadecanoylglycerol + Glycerol 3-phosphate => CMP + proton + Phosphatidylglycerophosphate (dioctadecanoyl, n-C18:0) in the cytosol. Phosphatidylglycerol synthase (n-C18:0) (EC 2.7.8.5), encoded by g.28050.CDS.1095. MetaNetX MNXR69698.
- Water + Phosphatidylglycerophosphate (dioctadecanoyl, n-C18:0) => Phosphatidylglycerol (dioctadecanoyl, n-C18:0) + hydrogenphosphate in the cytosol. phosphatidylglycerol phosphate phosphatase (n-C18:0) (EC 3.1.3.27), no gene assigned. MetaNetX MNXR69686.
- 2 Phosphatidylglycerol (dioctadecanoyl, n-C18:0) <=> cardiolipin (tetraoctadecanoyl, n-C18:0) + Glycerol in the cytosol. stearoyl-cardiolipin synthase (EC 2.7.8.-), encoded by g.28050.CDS.1709 or g.28050.CDS.2054. MetaNetX MNXR80555.
- 2 Phosphatidylglycerol (ditetradecanoyl, n-C14:0) <=> cardiolipin (tetratetradecanoyl, n-C14:0) + Glycerol in the cytosol. myristoyl-cardiolipin synthase (EC 2.7.8.-), encoded by g.28050.CDS.1709 or g.28050.CDS.2054. MetaNetX MNXR94338.
- 2 Phosphatidylglycerol (dihexadecanoyl, n-C16:0) <=> cardiolipin (tetrahexadecanoyl, n-C16:0) + Glycerol in the cytosol. palmitoyl-cardiolipin synthase (EC 2.7.8.-), encoded by g.28050.CDS.1709 or g.28050.CDS.2054. MetaNetX MNXR80553.
- 2 Phosphatidylglycerol (12-methyl-tetradecanoyl, anteiso-C15) <=> cardiolipin (12-methyl-tetradecanoyl, anteiso-C15) + Glycerol in the cytosol. anteisopentadecanoyl-cardiolipin synthase (EC 2.7.8.-), encoded by g.28050.CDS.1709 or g.28050.CDS.2054. MetaNetX MNXR80560.
- 2 Phosphatidylglycerol (14-methyl-hexadecanoyl, anteiso-C17) <=> cardiolipin (14-methyl-hexadecanoyl, anteiso-C17) + Glycerol in the cytosol. anteisoheptadecanoyl-cardiolipin synthase (EC 2.7.8.-), encoded by g.28050.CDS.1709 or g.28050.CDS.2054. MetaNetX MNXR80557.
- 2 Phosphatidylglycerol (12-methyltridecanoyl, iso-C14) <=> cardiolipin (12-methyl-tridecanoyl, iso-C14) + Glycerol in the cytosol. isotetradecanoyl-cardiolipin synthase (EC 2.7.8.-), encoded by g.28050.CDS.2054 or g.28050.CDS.1709. MetaNetX MNXR80558.
- 2 Phosphatidylglycerol (13-methyltetradecanoyl, iso-C15) <=> cardiolipin (13-methyl-tetradecanoyl, iso-C15) + Glycerol in the cytosol. isopentadecanoyl-cardiolipin synthase (EC 2.7.8.-), encoded by g.28050.CDS.1709 or g.28050.CDS.2054. MetaNetX MNXR80559.
- 2 Phosphatidylglycerol (14-methylpentadecanoyl, iso-C16) <=> cardiolipin (14-methyl-pentadecanoyl, iso-C16) + Glycerol in the cytosol. isohexadecanoyl-cardiolipin synthase (EC 2.7.8.-), encoded by g.28050.CDS.2054 or g.28050.CDS.1709. MetaNetX MNXR80561.
- 2 Phosphatidylglycerol (15-methyl-hexadecanoyl, iso-C17) <=> cardiolipin (15-methyl-hexadecanoyl, iso-C17) + Glycerol in the cytosol. isoheptadecanoyl-cardiolipin synthase (EC 2.7.8.-), encoded by g.28050.CDS.1709 or g.28050.CDS.2054. MetaNetX MNXR80556.
- ATP + Glycerol => ADP + Glycerol 3-phosphate + proton in the cytosol. Glycerol Kinase (EC 2.7.1.30), encoded by g.28050.CDS.1175. Rhea 21647; KEGG R00847; MetaNetX MNXR100348.
- Dodecanoyl-ACP (n-C12:0ACP) + Glycerol 3-phosphate => 1-acyl-sn-glycerol 3-phosphate(2-) + acyl carrier protein in the cytosol. glycerol-3-phosphate acyltransferase (C12:0) (EC 2.3.1.15), encoded by g.28050.CDS.1307 and g.28050.CDS.946. MetaNetX MNXR55513.
- 1-acyl-sn-glycerol 3-phosphate(2-) + Dodecanoyl-ACP (n-C12:0ACP) => acyl carrier protein + 1,2-didodecanoyl-sn-glycerol 3-phosphate in the cytosol. 1-tetradecanoyl-sn-glycerol 3-phosphate O-acyltransferase (n-C12:0) (EC 2.3.1.51), encoded by g.28050.CDS.1801. MetaNetX MNXR68311.
- CTP + proton + 1,2-didodecanoyl-sn-glycerol 3-phosphate => CDP-1,2-didodecanoylglycerol + Diphosphate in the cytosol. CDP-diacylglycerol synthetase (n-C12:0) (EC 2.7.7.41), encoded by g.28050.CDS.1468. MetaNetX MNXR68647.
- CDP-1,2-didodecanoylglycerol + Glycerol 3-phosphate => CMP + proton + Phosphatidylglycerophosphate (didodecanoyl, n-C12:0) in the cytosol. Phosphatidylglycerol synthase (n-C12:0) (EC 2.7.8.5), encoded by g.28050.CDS.1095. MetaNetX MNXR69692.
- 1-acyl-sn-glycerol 3-phosphate(2-) + Water => laurate + Glycerol 3-phosphate + proton in the cytosol. Lysophospholipase L1 (2-acylglycerophosphotidate, n-C12:0) (EC 3.1.1.5), encoded by g.28050.CDS.1898 or g.28050.CDS.846 or g.28050.CDS.1856. MetaNetX MNXR3269.
- Glycerol 3-phosphate + Myristoyl-ACP (n-C14:0ACP) => 1-tetradecanoyl-sn-glycerol 3-phosphate + acyl carrier protein in the cytosol. glycerol-3-phosphate acyltransferase (C14:0) (EC 2.3.1.15), encoded by g.28050.CDS.946 and g.28050.CDS.1307. MetaNetX MNXR69065.
- 1-tetradecanoyl-sn-glycerol 3-phosphate + Myristoyl-ACP (n-C14:0ACP) => acyl carrier protein + 1,2-ditetradecanoyl-sn-glycerol 3-phosphate in the cytosol. 1-tetradecanoyl-sn-glycerol 3-phosphate O-acyltransferase (n-C14:0) (EC 2.3.1.51), encoded by g.28050.CDS.1801. MetaNetX MNXR81582.
- 1-tetradecanoyl-sn-glycerol 3-phosphate + Water => Glycerol 3-phosphate + proton + tetradecanoate (n-C14:0) in the cytosol. Lysophospholipase L1 (2-acylglycerophosphotidate, n-C14:0) (EC 3.1.1.5), encoded by g.28050.CDS.1898 or g.28050.CDS.1856 or g.28050.CDS.846. MetaNetX MNXR3270.
- Glycerol 3-phosphate + cis-tetradec-7-enoyl-[acyl-carrier protein] (n-C14:1) => 1-tetradec-7-enoyl-sn-glycerol 3-phosphate + acyl carrier protein in the cytosol. glycerol-3-phosphate acyltransferase (C14:1) (EC 2.3.1.15), encoded by g.28050.CDS.946 and g.28050.CDS.1307. MetaNetX MNXR69066.
- 1-tetradec-7-enoyl-sn-glycerol 3-phosphate + cis-tetradec-7-enoyl-[acyl-carrier protein] (n-C14:1) => acyl carrier protein + 1,2-ditetradec-7-enoyl-sn-glycerol 3-phosphate in the cytosol. 1-tetradec-7-enoyl-sn-glycerol 3-phosphate O-acyltransferase (n-C14:1) (EC 2.3.1.51), encoded by g.28050.CDS.1801. MetaNetX MNXR68313.
- CTP + proton + 1,2-ditetradec-7-enoyl-sn-glycerol 3-phosphate => CDP-1,2-ditetradec-7-enoylglycerol + Diphosphate in the cytosol. CDP-diacylglycerol synthetase (n-C14:1) (EC 2.7.7.41), encoded by g.28050.CDS.1468. MetaNetX MNXR68649.
- CDP-1,2-ditetradec-7-enoylglycerol + Glycerol 3-phosphate => CMP + proton + Phosphatidylglycerophosphate (ditetradec-7-enoyl, n-C14:1) in the cytosol. Phosphatidylglycerol synthase (n-C14:1) (EC 2.7.8.5), encoded by g.28050.CDS.1095. MetaNetX MNXR69694.
- 1-tetradec-7-enoyl-sn-glycerol 3-phosphate + Water => Glycerol 3-phosphate + proton + tetradecenoate (n-C14:1) in the cytosol. Lysophospholipase L1 (2-acylglycerophosphotidate, n-C14:1) (EC 3.1.1.5), encoded by g.28050.CDS.1898 or g.28050.CDS.1856 or g.28050.CDS.846. MetaNetX MNXR69333.
- Glycerol 3-phosphate + Palmitoyl-ACP (n-C16:0ACP) => 1-hexadecanoyl-sn-glycerol 3-phosphate + acyl carrier protein in the cytosol. glycerol-3-phosphate acyltransferase (C16:0) (EC 2.3.1.15), encoded by g.28050.CDS.946 and g.28050.CDS.1307. MetaNetX MNXR69067.
- 1-hexadecanoyl-sn-glycerol 3-phosphate + Palmitoyl-CoA (n-C16:0CoA) => Coenzyme A + 1,2-dihexadecanoyl-sn-glycerol 3-phosphate in the cytosol. palmitoyl-1-acylglycerol-3-phosphate O-acyltransferase (EC 2.3.1.51), encoded by g.28050.CDS.1801. MetaNetX MNXR94332.
- CTP + proton + 1,2-dihexadecanoyl-sn-glycerol 3-phosphate => CDP-1,2-dihexadecanoylglycerol + Diphosphate in the cytosol. CDP-diacylglycerol synthetase (n-C16:0) (EC 2.7.7.41), encoded by g.28050.CDS.1468. MetaNetX MNXR82153.
- CDP-1,2-dihexadecanoylglycerol + Glycerol 3-phosphate => CMP + proton + Phosphatidylglycerophosphate (dihexadecanoyl, n-C16:0) in the cytosol. Phosphatidylglycerol synthase (n-C16:0) (EC 2.7.8.5), encoded by g.28050.CDS.1095. MetaNetX MNXR69695.
- 1-hexadecanoyl-sn-glycerol 3-phosphate + Palmitoyl-ACP (n-C16:0ACP) => acyl carrier protein + 1,2-dihexadecanoyl-sn-glycerol 3-phosphate in the cytosol. 1-hexadecanoyl-sn-glycerol 3-phosphate O-acyltransferase (n-C16:0) (EC 2.3.1.51), encoded by g.28050.CDS.1801. MetaNetX MNXR81583.
- 1-hexadecanoyl-sn-glycerol 3-phosphate + Water => Glycerol 3-phosphate + proton + Hexadecanoate (n-C16:0) in the cytosol. Lysophospholipase L1 (2-acylglycerophosphotidate, n-C16:0) (EC 3.1.1.5), encoded by g.28050.CDS.846 or g.28050.CDS.1856 or g.28050.CDS.1898. MetaNetX MNXR69334.
- Glycerol 3-phosphate + cis-hexadec-9-enoyl-[acyl-carrier protein] (n-C16:1) => 1-hexadec-9-enoyl-sn-glycerol 3-phosphate + acyl carrier protein in the cytosol. glycerol-3-phosphate acyltransferase (C16:1) (EC 2.3.1.15), encoded by g.28050.CDS.1307 and g.28050.CDS.946. MetaNetX MNXR82925.
- 1-hexadec-9-enoyl-sn-glycerol 3-phosphate + cis-hexadec-9-enoyl-[acyl-carrier protein] (n-C16:1) => acyl carrier protein + 1,2-dihexadec-9-enoyl-sn-glycerol 3-phosphate in the cytosol. 1-hexadec-7-enoyl-sn-glycerol 3-phosphate O-acyltransferase (n-C16:1) (EC 2.3.1.51), encoded by g.28050.CDS.1801. MetaNetX MNXR81585.
- CTP + proton + 1,2-dihexadec-9-enoyl-sn-glycerol 3-phosphate => CDP-1,2-dihexadec-9-enoylglycerol + Diphosphate in the cytosol. CDP-diacylglycerol synthetase (n-C16:1) (EC 2.7.7.41), encoded by g.28050.CDS.1468. MetaNetX MNXR68652.
- CDP-1,2-dihexadec-9-enoylglycerol + Glycerol 3-phosphate => CMP + proton + Phosphatidylglycerophosphate (dihexadec-9-enoyl, n-C16:1) in the cytosol. Phosphatidylglycerol synthase (n-C16:1) (EC 2.7.8.5), encoded by g.28050.CDS.1095. MetaNetX MNXR69697.
- 1-hexadec-9-enoyl-sn-glycerol 3-phosphate + Water => Glycerol 3-phosphate + proton + Hexadecenoate (n-C16:1) in the cytosol. Lysophospholipase L1 (2-acylglycerophosphotidate, n-C16:1) (EC 3.1.1.5), encoded by g.28050.CDS.846 or g.28050.CDS.1856 or g.28050.CDS.1898. MetaNetX MNXR80380.
- Glycerol 3-phosphate + Octadecanoyl-ACP (n-C18:0ACP) => 1-octadecanoyl-sn-glycerol 3-phosphate + acyl carrier protein in the cytosol. glycerol-3-phosphate acyltransferase (C18:0) (EC 2.3.1.15), encoded by g.28050.CDS.1307 and g.28050.CDS.946. MetaNetX MNXR82926.
- 1-octadecanoyl-sn-glycerol 3-phosphate + Octadecanoyl-ACP (n-C18:0ACP) => acyl carrier protein + 1,2-dioctadecanoyl-sn-glycerol 3-phosphate in the cytosol. 1-octadecanoyl-sn-glycerol 3-phosphate O-acyltransferase (n-C18:0) (EC 2.3.1.51), encoded by g.28050.CDS.1801. MetaNetX MNXR81586.
- 1-octadecanoyl-sn-glycerol 3-phosphate + Water => Glycerol 3-phosphate + proton + octadecanoate (n-C18:0) in the cytosol. Lysophospholipase L1 (2-acylglycerophosphotidate, n-C18:0) (EC 3.1.1.5), encoded by g.28050.CDS.1856 or g.28050.CDS.846 or g.28050.CDS.1898. MetaNetX MNXR69336.
- Glycerol 3-phosphate + cis-octadec-11-enoyl-[acyl-carrier protein] (n-C18:1) => 1-octadec-11-enoyl-sn-glycerol 3-phosphate + acyl carrier protein in the cytosol. glycerol-3-phosphate acyltransferase (C18:1) (EC 2.3.1.15), encoded by g.28050.CDS.1307 and g.28050.CDS.946. MetaNetX MNXR82928.
- 1-octadec-11-enoyl-sn-glycerol 3-phosphate + cis-octadec-11-enoyl-[acyl-carrier protein] (n-C18:1) => acyl carrier protein + 1,2-dioctadec-11-enoyl-sn-glycerol 3-phosphate in the cytosol. 1-octadec-7-enoyl-sn-glycerol 3-phosphate O-acyltransferase (n-C18:1) (EC 2.3.1.51), encoded by g.28050.CDS.1801. MetaNetX MNXR81588.
- CTP + proton + 1,2-dioctadec-11-enoyl-sn-glycerol 3-phosphate => CDP-1,2-dioctadec-11-enoylglycerol + Diphosphate in the cytosol. CDP-diacylglycerol synthetase (n-C18:1) (EC 2.7.7.41), encoded by g.28050.CDS.1468. MetaNetX MNXR68654.
- CDP-1,2-dioctadec-11-enoylglycerol + Glycerol 3-phosphate => CMP + proton + Phosphatidylglycerophosphate (dioctadec-11-enoyl, n-C18:1) in the cytosol. Phosphatidylglycerol synthase (n-C18:1) (EC 2.7.8.5), encoded by g.28050.CDS.1095. MetaNetX MNXR69699.
- 1-octadec-11-enoyl-sn-glycerol 3-phosphate + Water => Glycerol 3-phosphate + proton + octadecenoate (n-C18:1) in the cytosol. Lysophospholipase L1 (2-acylglycerophosphotidate, n-C18:1) (EC 3.1.1.5), encoded by g.28050.CDS.846 or g.28050.CDS.1856 or g.28050.CDS.1898. MetaNetX MNXR69337.
- fa4coa,Anteiso-C15:0 CoA Anteisopentadecanoyl-CoA + Glycerol 3-phosphate + proton => 1-anteisopentadecanoyl-sn-glycerol 3-phosphate (12-methyl-tetradecanoyl, anteiso-C15) + Coenzyme A in the cytosol. anteisopentadecanoyl-glycerol-3-phosphate O-acyltransferase (EC 2.3.1.15), encoded by g.28050.CDS.1307 and g.28050.CDS.946. MetaNetX MNXR28666.
- 1-anteisopentadecanoyl-sn-glycerol 3-phosphate (12-methyl-tetradecanoyl, anteiso-C15) + fa4coa,Anteiso-C15:0 CoA Anteisopentadecanoyl-CoA => Coenzyme A + proton + 1,2-dianteisopentadecanoyl-sn-glycerol 3-phosphate (12-methyl-tetradecanoyl, anteiso-C15) in the cytosol. anteisopentadecanoyl-1-acylglycerol-3-phosphate O-acyltransferase (EC 2.3.1.51), encoded by g.28050.CDS.1801. MetaNetX MNXR28675.
- CTP + proton + 1,2-dianteisopentadecanoyl-sn-glycerol 3-phosphate (12-methyl-tetradecanoyl, anteiso-C15) => CDP-1,2-dianteisopentadecanoylglycerol (12-methyl-tetradecanoyl, anteiso-C15) + Diphosphate in the cytosol. anteisopentadecanoyl-phosphatidate cytidylyltransferase (EC 2.7.7.41), encoded by g.28050.CDS.1468. MetaNetX MNXR80505.
- CDP-1,2-dianteisopentadecanoylglycerol (12-methyl-tetradecanoyl, anteiso-C15) + Glycerol 3-phosphate => CMP + proton + Phosphatidylglycerophosphate (12-methyl-tetradecanoyl, anteiso-C15) in the cytosol. anteisopentadecanoyl-CDPdiacylglycerolsn-glycerol-3-phosphate 3-phosphatidyltransferase (EC 2.7.8.5), encoded by g.28050.CDS.1095. MetaNetX MNXR28720.
- fa12coa,Anteiso-C17:0 CoA Anteisoheptadecanoyl-CoA + Glycerol 3-phosphate => 1-anteisoheptadecanoyl-sn-glycerol 3-phosphate (14-methyl-hexadecanoyl, anteiso-C17) + Coenzyme A in the cytosol. anteisoheptadecanoyl-glycerol-3-phosphate O-acyltransferase (EC 2.3.1.15), encoded by g.28050.CDS.946 and g.28050.CDS.1307. MetaNetX MNXR28663.
- 1-anteisoheptadecanoyl-sn-glycerol 3-phosphate (14-methyl-hexadecanoyl, anteiso-C17) + fa12coa,Anteiso-C17:0 CoA Anteisoheptadecanoyl-CoA => Coenzyme A + 1,2-dianteisoheptadecanoyl-sn-glycerol 3-phosphate (14-methyl-hexadecanoyl, anteiso-C17) in the cytosol. anteisoheptadecanoyl-1-acylglycerol-3-phosphate O-acyltransferase (EC 2.3.1.51), encoded by g.28050.CDS.1801. MetaNetX MNXR28671.
- CTP + proton + 1,2-dianteisoheptadecanoyl-sn-glycerol 3-phosphate (14-methyl-hexadecanoyl, anteiso-C17) => CDP-1,2-dianteisoheptadecanoylglycerol (14-methyl-hexadecanoyl, anteiso-C17) + Diphosphate in the cytosol. anteisoheptadecanoyl-phosphatidate cytidylyltransferase (EC 2.7.7.41), encoded by g.28050.CDS.1468. MetaNetX MNXR80502.
- CDP-1,2-dianteisoheptadecanoylglycerol (14-methyl-hexadecanoyl, anteiso-C17) + Glycerol 3-phosphate => CMP + proton + Phosphatidylglycerophosphate (14-methyl-hexadecanoyl, anteiso-C17) in the cytosol. anteisoheptadecanoyl-CDPdiacylglycerolsn-glycerol-3-phosphate 3-phosphatidyltransferase (EC 2.7.8.5), encoded by g.28050.CDS.1095. MetaNetX MNXR28717.
- Water + Phosphatidylglycerophosphate (14-methyl-hexadecanoyl, anteiso-C17) => Phosphatidylglycerol (14-methyl-hexadecanoyl, anteiso-C17) + hydrogenphosphate in the cytosol. anteisoheptadecanoyl-Phosphatidylglycerophosphate phosphohydrolase (EC 3.1.3.27), no gene assigned. MetaNetX MNXR28723.
- CDP-1,2-dianteisoheptadecanoylglycerol (14-methyl-hexadecanoyl, anteiso-C17) + L-serine => CMP + proton + Phosphatidylserine (14-methyl-hexadecanoyl, anteiso-C17) in the cytosol. anteisoheptadecanoyl-CDPdiacylglycerol-serine O-phosphatidyltransferase (EC 2.7.8.8), no gene assigned. MetaNetX MNXR28684.
- proton + Phosphatidylserine (14-methyl-hexadecanoyl, anteiso-C17) => Carbon dioxide + Phosphatidylethanolamine (14-methyl-hexadecanoyl, anteiso-C17) in the cytosol. anteisoheptadecanoyl-phosphatidylserine decarboxylase (EC 4.1.1.65), no gene assigned. MetaNetX MNXR28690.
- Water + 1,2-dianteisoheptadecanoyl-sn-glycerol 3-phosphate (14-methyl-hexadecanoyl, anteiso-C17) => 1,2-Dianteisoheptadecanoyl-sn-glycerol + hydrogenphosphate in the cytosol. anteisoheptadecanoyl-phosphatidic acid phosphatase (EC 3.1.3.4), no gene assigned. MetaNetX MNXR28696.
- 1,2-Dianteisoheptadecanoyl-sn-glycerol + UDPglucose <=> proton + Monoglucosyl-1,2 dianteisoheptadecanoylglycerol + UDP in the cytosol. anteisoheptadecanoyl-UDP-glucosyltransferase (monoglucosyl), encoded by g.28050.CDS.195. MetaNetX MNXR80529.
- Monoglucosyl-1,2 dianteisoheptadecanoylglycerol + UDPglucose <=> Diglucosyl-1,2 dianteisoheptadecanoylglycerol + proton + UDP in the cytosol. anteisoheptadecanoyl-UDP-glucosyltransferase (diglucosyl), encoded by g.28050.CDS.195. MetaNetX MNXR80520.
- 1,2-Dianteisoheptadecanoyl-sn-glycerol + ATP => ADP + proton + 1,2-dianteisoheptadecanoyl-sn-glycerol 3-phosphate (14-methyl-hexadecanoyl, anteiso-C17) in the cytosol. anteisoheptadecanoyl-Diacylglycerol kinase (EC 2.7.1.107), encoded by g.28050.CDS.1732. MetaNetX MNXR28711.
- Glycerol 3-phosphate + proton + fa1coa,Iso-C14:0 CoA Isotetradecanoyl-CoA => 1-isotetradecanoyl-sn-glycerol 3-phosphate (12-methyl-tridecanoyl, iso-C14) + Coenzyme A in the cytosol. isotetradecanoyl-glycerol-3-phosphate O-acyltransferase (EC 2.3.1.15), encoded by g.28050.CDS.1307 and g.28050.CDS.946. MetaNetX MNXR28664.
- 1-isotetradecanoyl-sn-glycerol 3-phosphate (12-methyl-tridecanoyl, iso-C14) + fa1coa,Iso-C14:0 CoA Isotetradecanoyl-CoA => Coenzyme A + proton + 1,2-diisotetradecanoyl-sn-glycerol 3-phosphate (12-methyl-tridecanoyl, iso-C14) in the cytosol. isotetradecanoyl-1-acylglycerol-3-phosphate O-acyltransferase (EC 2.3.1.51), encoded by g.28050.CDS.1801. MetaNetX MNXR28673.
- CTP + proton + 1,2-diisotetradecanoyl-sn-glycerol 3-phosphate (12-methyl-tridecanoyl, iso-C14) => CDP-1,2-diisotetradecanoylglycerol (12-methyl-tridecanoyl, iso-C14) + Diphosphate in the cytosol. isotetradecanoyl-phosphatidate cytidylyltransferase (EC 2.7.7.41), encoded by g.28050.CDS.1468. MetaNetX MNXR80503.
- CDP-1,2-diisotetradecanoylglycerol (12-methyl-tridecanoyl, iso-C14) + Glycerol 3-phosphate => CMP + proton + Phosphatidylglycerophosphate (12-methyltridecanoyl, iso-C14) in the cytosol. isotetradecanoyl-CDPdiacylglycerolsn-glycerol-3-phosphate 3-phosphatidyltransferase (EC 2.7.8.5), encoded by g.28050.CDS.1095. MetaNetX MNXR28718.
- Glycerol 3-phosphate + proton + fa3coa,Iso-C15:0 CoA Isopentadecanoyl-CoA => 1-isopentadecanoyl-sn-glycerol 3-phosphate (13-methyl-tetradecanoyl, iso-C15) + Coenzyme A in the cytosol. isopentadecanoyl-glycerol-3-phosphate O-acyltransferase (EC 2.3.1.15), encoded by g.28050.CDS.1307 and g.28050.CDS.946. MetaNetX MNXR28665.
- 1-isopentadecanoyl-sn-glycerol 3-phosphate (13-methyl-tetradecanoyl, iso-C15) + fa3coa,Iso-C15:0 CoA Isopentadecanoyl-CoA => Coenzyme A + proton + 1,2-diisopentadecanoyl-sn-glycerol 3-phosphate (13-methyl-tetradecanoyl, iso-C15) in the cytosol. isopentadecanoyl-1-acylglycerol-3-phosphate O-acyltransferase (EC 2.3.1.51), encoded by g.28050.CDS.1801. MetaNetX MNXR28674.

Subsystem: Glycerophospholipid metabolism